Organism: Tarenaya hassleriana
Source: MapMan bin assignment (PLAZA 5.0)

Subgroup 1 (10):
THA.LOC104817739, THA.LOC104816902, THA.LOC104811755, THA.LOC104814636, THA.LOC104815163, THA.LOC104812179, THA.LOC104823949, THA.LOC104817763, THA.LOC104817928, THA.LOC104811725

Subgroup 2 (27):
THA.LOC104800747, THA.LOC104800997, THA.LOC104805874, THA.LOC104807027, THA.LOC104807156, THA.LOC104807587, THA.LOC104809383, THA.LOC104811620, THA.LOC104813363, THA.LOC104814916, THA.LOC104816041, THA.LOC104816081, THA.LOC104817008, THA.LOC104817672, THA.LOC104817950, THA.LOC104818808, THA.LOC104819224, THA.LOC104819238, THA.LOC104819497, THA.LOC104821254, THA.LOC104821266, THA.LOC104822679, THA.LOC104823589, THA.LOC104823731, THA.LOC104826146,
THA.LOC104826284, THA.LOC104827185

Subgroup 3 (12):
THA.LOC104801732, THA.LOC104806453, THA.LOC104808159, THA.LOC104808604, THA.LOC104810460, THA.LOC104813596, THA.LOC104815218, THA.LOC104818087, THA.LOC104821077, THA.LOC104822005, THA.LOC104822149, THA.LOC104822392

Subgroup 4 (14):
THA.LOC104806037, THA.LOC104806640, THA.LOC104808541, THA.LOC104809240, THA.LOC104809310, THA.LOC104810687, THA.LOC104811652, THA.LOC104813443, THA.LOC104817423, THA.LOC104818645, THA.LOC104820425, THA.LOC104821493, THA.LOC104821686, THA.LOC104821860

MapMan bin: Protein modification > phosphorylation > STE protein kinase superfamily
Identifier: 18.4.2
Parent bin: Protein modification > phosphorylation
Child terms with annotated genes: Protein modification > phosphorylation > STE protein kinase superfamily > protein kinase (MAPKK) (10); Protein modification > phosphorylation > STE protein kinase superfamily > protein kinase (MAP3K-MEKK) (27); Protein modification > phosphorylation > STE protein kinase superfamily > protein kinase (MAP4K) (12); Protein modification > phosphorylation > STE protein kinase superfamily > protein kinase (MAP3K-WNK) (14)
